CMP-3-deoxy-D-manno-octulosonate biosynthesis in Paracidovorax konjaci

Class: Nucleotide-sugar biosynthesis. Proteins placed by automatic annotation (unreviewed entries).

Sub-pathway: CMP-3-deoxy-D-manno-octulosonate from 3-deoxy-D-manno-octulosonate and CTP
Step 1 of 1: 3-deoxy-manno-octulosonate cytidylyltransferase (EC 2.7.7.38). Genes: kdsB (SAMN04489710_10317, A0A1I1T3S3)
  3-deoxy-alpha-D-manno-oct-2-ulosonate + CTP = CMP-3-deoxy-beta-D-manno-octulosonate + diphosphate [RHEA:23448]
